Pathway: beta-Alanine metabolism - Corynebacterium aquilae
KEGG pathway caqu00410
Organism: Corynebacterium aquilae (Prokaryotes > Bacteria > Actinomycetota > Corynebacterium)
Derived from the reference map by orthology, which does not show that the pathway is active here.
Class: Metabolism > Metabolism of other amino acids

Reactions
- Propenoyl-CoA <=> 3-Hydroxypropionyl-CoA. 3-Hydroxypropionyl-CoA <=> Propenoyl-CoA + H2O (R03045, EC 4.2.1.17). Catalysed by enoyl-CoA hydratase: CAQU_10490.
- 3-Oxopropanoate => Acetyl-CoA. 3-Oxopropanoate + CoA + NAD+ <=> Acetyl-CoA + CO2 + NADH + H+ (R00705, EC 1.2.1.18, 1.2.1.27). Catalysed by malonate-semialdehyde dehydrogenase (acetylating) / methylmalonate-semialdehyde dehydrogenase: CAQU_10555.
- 3-Oxopropanoate => Acetyl-CoA. 3-Oxopropanoate + CoA + NADP+ <=> Acetyl-CoA + CO2 + NADPH + H+ (R00706, EC 1.2.1.18). Catalysed by malonate-semialdehyde dehydrogenase (acetylating) / methylmalonate-semialdehyde dehydrogenase: CAQU_10555.
- beta-Alanine => Pantothenate. ATP + (R)-Pantoate + beta-Alanine <=> AMP + Diphosphate + Pantothenate (R02473, EC 6.3.2.1). Catalysed by pantoate--beta-alanine ligase: CAQU_11010.
